MapMan bin: Protein biosynthesis > organelle machinery > mitochondrial ribosome > large ribosomal subunit proteome > component mtRPL27
Species: Panicum hallii
Database: MapMan bin assignment (PLAZA 5.0)
Identifier: 17.7.1.1.24
Parent bin: Protein biosynthesis > organelle machinery > mitochondrial ribosome > large ribosomal subunit proteome

Genes assigned to this bin (3):
- Pahal.7G099500
- Pahal.7G099700
- Pahal.7G099200
